Starch and sucrose metabolism in unclassified Parabacteroides (metagenomic species pangenome msp_0590)
Subsystem of Gut microbiome atlas model msp_0590, a genome-scale metabolic model of unclassified Parabacteroides (metagenomic species pangenome msp_0590). It holds 16 reactions.
The model file names no subsystems; reactions are grouped by the subsystem or pathway that their identifiers have in BiGG, VMH, KEGG or MetaCyc, so a group may be only a fragment of its pathway.

reaction | equation | compartment | EC | gene rule | PMID
rxn00020: beta-D-Glucoside glucohydrolase | H2O + CELB -> 2 beta-D-Glucose | cytosol | 3.2.1.21 | - | -
rxn00222: 1,4-beta-D-Glucan glucohydrolase | H2O + CELB -> 2 D-Glucose | cytosol | 3.2.1.74, 3.2.1.21 | - | -
rxn08126: Amylomaltase (maltotriose) | Maltose + Amylotriose <-> D-Glucose + Maltotetraose | cytosol | 2.4.1.25 | - | -
rxn08127: Amylomaltase (maltotetraose) | Maltose + Maltotetraose <-> D-Glucose + Maltopentaose | cytosol | 2.4.1.25 | - | -
rxn08128: Amylomaltase (maltopentaose) | Maltose + Maltopentaose <-> D-Glucose + Maltohexaose | cytosol | 2.4.1.25 | - | -
rxn00577: Sucrose:orthophosphate alpha-D-glucosyltransferase | Phosphate + H+ + Sucrose <-> D-Fructose + Glucose-1-phosphate | cytosol | 2.4.1.7 | - | -
rxn00695: ATP:alpha-D-glucose-1-phosphate adenyltransferase | ATP + Glucose-1-phosphate <-> PPi + ADPglucose | cytosol | 2.7.7.27 | - | -
rxn06096: 1,4-alpha-D-Glucan:orthophosphate alpha-D-glucosyltransferase | Phosphate + H+ + Starch <-> Glucose-1-phosphate + Amylose | cytosol | 2.4.1.1 | - | -
rxn01007: UDP-D-glucuronate carboxy-lyase | H+ + UDPglucuronate <-> CO2 + UDP-xylose | cytosol | 4.1.1.35 | - | -
rxn01967: beta-D-Glucose 1-phosphate 1,6-phosphomutase | beta-D-Glucose 1-phosphate <-> beta-D-Glucose 6-phosphate | cytosol | 5.4.2.6 | - | -
rxn05899: Protein-N(pai)-phosphohistidine:sugar N(pai)-phosphotransferase | H+ + Sucrose + Protein N-pros-phosphohistidine -> 6-Phosphosucrose + Protein histidine | cytosol | 2.7.1.69 | - | -
rxn02760: Sucrose 6-phosphate fructohydrolase | H2O + 6-Phosphosucrose -> D-glucose-6-phosphate + D-Fructose | cytosol | 3.2.1.26 | - | -
rxn06316: Cyclomaltodextrin dextrin-hydrolase (decyclizing) | H2O + Cyclomaltodextrin -> Maltodextrin | cytosol | 3.2.1.54 | - | -
rxn06403: D-Glucoside glucohydrolase | H2O + D-Glucoside -> D-Glucose + ROH | cytosol | 3.2.1.21 | - | -
rxn06097: 1,4-alpha-D-Glucan maltohydrolase | Starch -> 4 D-Glucose + Maltose | cytosol | 3.2.1.2 | - | -
rxn00022: alpha-D-Glucoside glucohydrolase | H2O + Maltose -> 2 D-Glucose | cytosol | 3.2.1.20 | - | -